Organism: Coffea canephora
Source: MapMan bin assignment (PLAZA 5.0)

Genes assigned to this bin (1):
- Cc04_g09910

MapMan bin: Cellular respiration > oxidative phosphorylation > NADH dehydrogenase complex > non-core modules > component CAL
Identifier: 2.4.1.4.11
Parent bin: Cellular respiration > oxidative phosphorylation > NADH dehydrogenase complex > non-core modules
